Organism: Schizophyllum amplum. Proteins placed by automatic annotation (unreviewed entries).

Member: molybdopterin molybdotransferase (EC 2.10.1.1); molybdopterin adenylyltransferase (EC 2.7.7.75). Genes: BD626DRAFT_395449 (A0A550CSP6)
  adenylyl-molybdopterin + molybdate = Mo-molybdopterin + AMP + H(+) [RHEA:35047]
  molybdopterin + ATP + H(+) = adenylyl-molybdopterin + diphosphate [RHEA:31331]
Member: cyclic pyranopterin monophosphate synthase (EC 4.6.1.17); GTP 3',8-cyclase (EC 4.1.99.22). Genes: BD626DRAFT_427944 (A0A550CN91)
  (8S)-3',8-cyclo-7,8-dihydroguanosine 5'-triphosphate = cyclic pyranopterin phosphate + diphosphate [RHEA:49580]
  GTP + AH2 + S-adenosyl-L-methionine = (8S)-3',8-cyclo-7,8-dihydroguanosine 5'-triphosphate + 5'-deoxyadenosine + L-methionine + A + H(+) [RHEA:49576]

Pathway: molybdopterin biosynthesis (cofactor biosynthesis) in Schizophyllum amplum.
